Organism: Medicago truncatula
Source: MapMan bin assignment (PLAZA 5.0)

Genes assigned to this bin (1):
- Medtr2g020620

MapMan bin: Nutrient uptake > metal homeostasis > copper > regulation > copper homeostasis regulator (SPL7)
Identifier: 25.4.3.1.1
Parent bin: Nutrient uptake > metal homeostasis > copper > regulation
